Organism: Amborella trichopoda
Source: MapMan bin assignment (PLAZA 5.0)

Genes assigned to this bin (1):
- ATR0225G010

MapMan bin: Protein homeostasis > proteolysis > protease inhibitor activities > Serpin protease inhibitor
Identifier: 19.4.6.1
Parent bin: Protein homeostasis > proteolysis > protease inhibitor activities
